Organism: Selaginella moellendorffii
Source: MapMan bin assignment (PLAZA 5.0)

Genes assigned to this bin (3):
- SMO358G0345
- SMO356G0373
- SMO134G0243

MapMan bin: Lipid metabolism > lipid degradation > phospholipase activities > phospholipase D activities > phospholipase D (PLD-alpha)
Identifier: 5.7.2.4.1
Parent bin: Lipid metabolism > lipid degradation > phospholipase activities > phospholipase D activities
